Purine metabolism in Acidiphilium multivorum AIU301
Subsystem of EMBL GEMs Acidiphilium multivorum AIU301, a genome-scale metabolic model of Acidiphilium multivorum AIU301. It holds 3 reactions.
The model file names no subsystems; reactions are grouped by the subsystem or pathway that their identifiers have in BiGG, VMH, KEGG or MetaCyc, so a group may be only a fragment of its pathway.

1. Deoxyadenosine kinase (DADNK), EC 2.7.1.76
   ATP + Deoxyadenosine → ADP + DAMP + H+  (cytosol)

2. Deoxyguanosine kinase (DGNSK), EC 2.7.1.113, 2.7.1.145, 2.7.1.74
   ATP + Deoxyguanosine → ADP + DGMP + H+  (cytosol)

3. Gnnuc (GNNUC), EC 3.2.2.8
   Guanosine + H2O → Guanine + D-Ribose  (cytosol)